2-deoxy-D-ribose 1-phosphate degradation in Rubidibacter lacunae KORDI 51-2

Class: Carbohydrate degradation. Proteins placed by automatic annotation (unreviewed entries).

Sub-pathway: D-glyceraldehyde 3-phosphate and acetaldehyde from 2-deoxy-alpha-D-ribose 1-phosphate
Step 2 of 2: deoxyribose-phosphate aldolase (EC 4.1.2.4). Genes: deoC (KR51_00016290, U5DMF5)
  2-deoxy-D-ribose 5-phosphate = D-glyceraldehyde 3-phosphate + acetaldehyde [RHEA:12821]
